Arginine biosynthesis in Simiaoa sunii NSJ-8

Genome GCF_014337175.1 (Clostridia); 10 of 12 orthologous groups present.

- ArgJ, Glutamate N-acetyltransferase (ornithine transacetylase) (COG1364; EC 2.3.1.1;EC 2.3.1.35): H9Q77_RS04570 (WP_249326653.1, 407 aa)
- ArgB, N-acetylglutamate kinase (COG0548; EC 2.7.2.8): H9Q77_RS04575 (WP_118693107.1, 294 aa)
- ArgC, N-acetyl-gamma-glutamylphosphate reductase (COG0002; EC 1.2.1.38): H9Q77_RS04560 (WP_148446144.1, 352 aa)
- ArgD, Acetylornithine aminotransferase (COG4992; EC 2.6.1.11;EC 2.6.1.17): H9Q77_RS04580 (WP_249326654.1, 397 aa)
- ArgE, Acetylornithine deacetylase (COG0624; EC 3.5.1.16): H9Q77_RS12185 (WP_249325753.1, 479 aa)
- CarA, Carbamoylphosphate synthase small subunit (COG0505; EC 6.3.5.5): H9Q77_RS11070 (WP_118550402.1, 395 aa)
- CarB, Carbamoylphosphate synthase large subunit (COG0458; EC 6.3.5.5): H9Q77_RS11065 (WP_249325559.1, 1066 aa)
- ArgF, Ornithine carbamoyltransferase (COG0078; EC 2.1.3.3): H9Q77_RS02410 (WP_022311895.1, 327 aa)
- ArgG, Argininosuccinate synthase (COG0137; EC 6.3.4.5): H9Q77_RS04550 (WP_022153415.1, 408 aa)
- ArgH, Argininosuccinate lyase (COG0165; EC 4.3.2.1): H9Q77_RS07435 (WP_118547594.1, 473 aa)
Not found in this genome: ArgA (COG1246), ArgD (COG0160)
